# Butanoate metabolism - Bosea vaviloviae
KEGG pathway bvv00650
Organism: Bosea vaviloviae (Prokaryotes > Bacteria > Alphaproteobacteria > Allobosea)
Derived from the reference map by orthology, which does not show that the pathway is active here.
Class: Metabolism > Carbohydrate metabolism

GABA (gamma-Aminobutyrate) shunt (module M00027, partly present)
1. L-Glutamate => 4-Aminobutanoate. Reaction R00261. No gene is listed for this step.
2. 4-Aminobutanoate <=> Succinate semialdehyde. 4-Aminobutanoate + 2-Oxoglutarate <=> Succinate semialdehyde + L-Glutamate (R01648, EC 2.6.1.19). Catalysed by 4-aminobutyrate aminotransferase / (S)-3-amino-2-methylpropionate transaminase / 5-aminovalerate transaminase: BHK69_02285. Alternatively: 4-Aminobutanoate + Pyruvate <=> Succinate semialdehyde + L-Alanine (R10178, EC 2.6.1.96). Catalysed by 4-aminobutyrate---pyruvate transaminase: BHK69_00045, BHK69_27605.
3. Succinate semialdehyde => Succinate. Succinate semialdehyde + NAD+ + H2O <=> Succinate + NADH + H+ (R00713, EC 1.2.1.16). Catalysed by succinate-semialdehyde dehydrogenase / glutarate-semialdehyde dehydrogenase: BHK69_19750, gabD (BHK69_15550). Alternatively: Succinate semialdehyde + NADP+ + H2O <=> Succinate + NADPH + H+ (R00714, EC 1.2.1.16, 1.2.1.79). Catalysed by succinate-semialdehyde dehydrogenase / glutarate-semialdehyde dehydrogenase: BHK69_19750, gabD.

Ketone body biosynthesis, acetyl-CoA => acetoacetate/3-hydroxybutyrate/acetone (module M00088, partly present)
1. Acetyl-CoA <=> Acetoacetyl-CoA. 2 Acetyl-CoA <=> CoA + Acetoacetyl-CoA (R00238, EC 2.3.1.9). Catalysed by acetyl-CoA C-acetyltransferase: BHK69_00800, BHK69_10665, BHK69_28715, BHK69_29015, BHK69_07420.
2. Acetoacetyl-CoA + Acetyl-CoA => (S)-3-Hydroxy-3-methylglutaryl-CoA. Reaction R01978. No gene is listed for this step.
3. (S)-3-Hydroxy-3-methylglutaryl-CoA => Acetoacetate + Acetyl-CoA. Reaction R01360. No gene is listed for this step.
4. Acetoacetate <=> (R)-3-Hydroxybutanoate. (R)-3-Hydroxybutanoate + NAD+ <=> Acetoacetate + NADH + H+ (R01361, EC 1.1.1.30). Catalysed by 3-hydroxybutyrate dehydrogenase: BHK69_03860, BHK69_03075.
5. From the product of step 3: Acetoacetate => Acetone. Acetoacetate <=> Acetone + CO2 (R01366, EC 4.1.1.4). Catalysed by acetoacetate decarboxylase: BHK69_03865.

Further reactions
* Acetoacetate <=> Acetoacetyl-CoA. Succinyl-CoA + Acetoacetate <=> Succinate + Acetoacetyl-CoA (R00410, EC 2.8.3.5). Catalysed by 3-oxoacid CoA-transferase subunit A: BHK69_09225; 3-oxoacid CoA-transferase subunit B: BHK69_09230.
* Succinate <=> Fumarate. Quinone + Succinate <=> Hydroquinone + Fumarate (R02164, EC 1.3.5.1). Catalysed by succinate dehydrogenase flavoprotein subunit: BHK69_04035; succinate dehydrogenase iron-sulfur subunit: BHK69_04020; succinate dehydrogenase cytochrome b subunit: BHK69_04045; succinate dehydrogenase membrane anchor subunit: BHK69_04040.
* (R)-Malate <=> Pyruvate. (R)-Malate + NAD+ <=> Pyruvate + CO2 + NADH + H+ (R00215, EC 1.1.1.83). Catalysed by tartrate dehydrogenase/decarboxylase / D-malate dehydrogenase: BHK69_11530, BHK69_25025.
* Pyruvate => (S)-2-Acetolactate. (S)-2-Acetolactate + CO2 <=> 2 Pyruvate (R00226, EC 2.2.1.6). Catalysed by acetolactate synthase I/II/III large subunit: BHK69_30365, BHK69_30450, BHK69_10085, BHK69_10120, BHK69_10270, BHK69_24855, BHK69_03190; acetolactate synthase I/III small subunit: BHK69_24840.
* Diacetyl => (S)-Acetoin. Diacetyl + NADH + H+ <=> (S)-Acetoin + NAD+ (R09078, EC 1.1.1.304). Catalysed by meso-butanediol dehydrogenase / (S,S)-butanediol dehydrogenase / diacetyl reductase: BHK69_01935.
* (S)-Acetoin <=> (S,S)-Butane-2,3-diol. (S,S)-Butane-2,3-diol + NAD+ <=> (S)-Acetoin + NADH + H+ (R03707, EC 1.1.1.76). Catalysed by meso-butanediol dehydrogenase / (S,S)-butanediol dehydrogenase / diacetyl reductase: BHK69_01935.
* Crotonoyl-CoA <=> (S)-3-Hydroxybutanoyl-CoA. (S)-3-Hydroxybutanoyl-CoA <=> Crotonoyl-CoA + H2O (R03026, EC 4.2.1.150, 4.2.1.17). Catalysed by enoyl-CoA hydratase: BHK69_05120; short-chain-enoyl-CoA hydratase: BHK69_21295, BHK69_17305; 3-hydroxyacyl-CoA dehydrogenase / enoyl-CoA hydratase / 3-hydroxybutyryl-CoA epimerase: BHK69_10670.
* (S)-3-Hydroxybutanoyl-CoA <=> Acetoacetyl-CoA. (S)-3-Hydroxybutanoyl-CoA + NAD+ <=> Acetoacetyl-CoA + NADH + H+ (R01975, EC 1.1.1.35). Catalysed by 3-hydroxyacyl-CoA dehydrogenase / enoyl-CoA hydratase / 3-hydroxybutyryl-CoA epimerase: BHK69_10670; 3-hydroxyacyl-CoA dehydrogenase: BHK69_29025.
* (S)-3-Hydroxybutanoyl-CoA <=> Acetoacetyl-CoA. (S)-3-Hydroxybutanoyl-CoA + NADP+ <=> Acetoacetyl-CoA + NADPH + H+ (R01976, EC 1.1.1.157). Catalysed by 3-hydroxybutyryl-CoA dehydrogenase: BHK69_02565.
* (S)-3-Hydroxybutanoyl-CoA <=> (R)-3-Hydroxybutanoyl-CoA (R03276, EC 5.1.2.3). Catalysed by 3-hydroxyacyl-CoA dehydrogenase / enoyl-CoA hydratase / 3-hydroxybutyryl-CoA epimerase: BHK69_10670.
* (R)-3-Hydroxybutanoyl-CoA <=> Acetoacetyl-CoA. (R)-3-Hydroxybutanoyl-CoA + NADP+ <=> Acetoacetyl-CoA + NADPH + H+ (R01977, EC 1.1.1.36). Catalysed by acetoacetyl-CoA reductase: BHK69_00810.
* (R)-3-Hydroxybutanoyl-CoA <=> Crotonoyl-CoA. (R)-3-Hydroxybutanoyl-CoA <=> Crotonoyl-CoA + H2O (R03027, EC 4.2.1.55). Catalysed by 3-hydroxybutyryl-CoA dehydratase: BHK69_10700.
* (R)-3-Hydroxybutanoyl-CoA <=> Poly-beta-hydroxybutyrate. n (R)-3-Hydroxybutanoyl-CoA <=> Poly-beta-hydroxybutyrate + n CoA (R04254, EC 2.3.1.304). Catalysed by poly[(R)-3-hydroxyalkanoate] polymerase subunit PhaC: BHK69_30435, BHK69_17265; poly[(R)-3-hydroxyalkanoate] polymerase subunit PhaE: BHK69_30440.
* Poly-beta-hydroxybutyrate <=> (R)-3-((R)-3-Hydroxybutanoyloxy)butanoate. Poly-beta-hydroxybutyrate + H2O <=> Poly[(R)-3-hydroxybutanoate]x + (R)-3-((R)-3-Hydroxybutanoyloxy)butanoate (R05118, EC 3.1.1.75). Catalysed by poly(3-hydroxybutyrate) depolymerase: BHK69_10360.
* 4-Hydroxybutanoic acid <=> Succinate semialdehyde. 4-Hydroxybutanoic acid + NAD+ <=> Succinate semialdehyde + NADH + H+ (R01644, EC 1.1.1.61). Catalysed by 4-hydroxybutyrate dehydrogenase: BHK69_26655.
* Maleic acid <=> Fumarate (R01087, EC 5.2.1.1). Catalysed by maleate isomerase: BHK69_28365.
* 2-Hydroxyglutarate <=> 2-Hydroxyglutaryl-CoA. Acetyl-CoA + 2-Hydroxyglutarate <=> Acetate + 2-Hydroxyglutaryl-CoA (R04000, EC 2.8.3.12). Catalysed by glutaconate CoA-transferase, subunit A: BHK69_05930; glutaconate CoA-transferase, subunit B: BHK69_05935.
* meso-2,3-Butanediol <=> (R)-Acetoin. meso-2,3-Butanediol + NAD+ <=> (R)-Acetoin + NADH + H+ (R10505, EC 1.1.1.-). Catalysed by meso-butanediol dehydrogenase / (S,S)-butanediol dehydrogenase / diacetyl reductase: BHK69_01935.
